Cell cycle organisation > mitosis and meiosis > chromosome segregation > prospindle assembly factor (TPX2)
Phyllostachys edulis, MapMan bin assignment (PLAZA 5.0)

Identifier: 13.3.2.1
Parent bin: Cell cycle organisation > mitosis and meiosis > chromosome segregation

Genes assigned to this bin (2):
- PH02Gene12777
- PH02Gene32394
